1737.6 (emmamglass/ProbioticsAndWomensHealth): Pyrimidine metabolism
Organism: Paraclostridium tenue
60 reactions and 57 genes.
The model file names no subsystems; reactions are grouped by the subsystem or pathway that their identifiers have in BiGG, VMH, KEGG or MetaCyc, so a group may be only a fragment of its pathway.
Gene identifiers with a prefix, such as psor:RSJ16_08135, appear to be sequence matches in KEGG and can belong to other species.

1. Dutp Pyrophosphatase (rxn32257_c), EC 3.6.1.19, 3.6.1.23
   dUTP + H2O -> PPi + 2 H+ + dUMP  (cytosol)
   Genes: psor:RSJ16_08135 or ntr:B0W44_04475 or cst:CLOST_0588 or ccyn:CGC48_10800

2. 5,10-Methylenetetrahydrofolate,Nadph:Dump C-Methyltransferase (rxn04464_c), EC 2.1.1.148
   dUMP + 5-10-Methylenetetrahydrofolate + FADH2 <-> dTMP + FAD + Tetrahydrofolate  (cytosol)
   Genes: psor:RSJ16_00685

3. Thymidylate Kinase (rxn33672_c), EC 2.7.4.12, 2.7.4.13, 2.7.4.9
   ATP + H+ + dTMP <-> ADP + dTDP  (cytosol)
   Genes: psor:RSJ16_01095 or nab:B1sIIB91_00095

4. dTTP:cytidine 5'-phosphotransferase (rxn01515_c), EC 2.7.1.48
   TTP + Cytidine <-> dTDP + CMP + H+  (cytosol)
   Genes: ial:IALB_0134 or psor:RSJ16_14425 or psor:RSJ16_15970

5. dTTP:uridine 5'-phosphotransferase (rxn01516_c), EC 2.7.1.48
   Uridine + TTP <-> H+ + UMP + dTDP  (cytosol)
   Genes: ial:IALB_0134 or psor:RSJ16_14425 or psor:RSJ16_15970

6. ITP:uridine 5'-phosphotransferase (rxn00715_c), EC 2.7.1.48
   ITP + Uridine <-> IDP + H+ + UMP  (cytosol)
   Genes: ial:IALB_0134 or psor:RSJ16_14425 or psor:RSJ16_15970

7. ITP:cytidine 5'-phosphotransferase (rxn00707_c), EC 2.7.1.48
   ITP + Cytidine <-> CMP + H+ + IDP  (cytosol)
   Genes: ial:IALB_0134 or psor:RSJ16_14425 or psor:RSJ16_15970

8. dUTP:uridine 5'-phosphotransferase (rxn01679_c), EC 2.7.1.48
   Uridine + dUTP <-> dUDP + H+ + UMP  (cytosol)
   Genes: ial:IALB_0134 or psor:RSJ16_14425 or psor:RSJ16_15970

9. dGTP:uridine 5'-phosphotransferase (rxn01370_c), EC 2.7.1.48
   dGTP + Uridine <-> H+ + UMP + dGDP  (cytosol)
   Genes: ial:IALB_0134 or psor:RSJ16_14425 or psor:RSJ16_15970

10. GTP:uridine 5'-phosphotransferase (rxn38833_c), EC 2.7.1.48
   GTP + Uridine <-> GDP + H+ + UMP  (cytosol)
   Genes: ial:IALB_0134 or psor:RSJ16_14425 or psor:RSJ16_15970

11. UTP:uridine 5'-phosphotransferase (rxn00712_c), EC 2.7.1.48
   UTP + Uridine <-> UDP + H+ + UMP  (cytosol)
   Genes: ial:IALB_0134 or psor:RSJ16_14425 or psor:RSJ16_15970

12. dCTP:uridine 5'-phosphotransferase (rxn01674_c), EC 2.7.1.48
   Uridine + dCTP <-> H+ + UMP + dCDP  (cytosol)
   Genes: ial:IALB_0134 or psor:RSJ16_14425 or psor:RSJ16_15970

13. ATP:uridine 5'-phosphotransferase (rxn38831_c), EC 2.7.1.48
   ATP + Uridine <-> ADP + H+ + UMP  (cytosol)
   Genes: ial:IALB_0134 or psor:RSJ16_14425 or psor:RSJ16_15970

14. dATP:uridine 5'-phosphotransferase (rxn01129_c), EC 2.7.1.48
   dATP + Uridine <-> H+ + UMP + dADP  (cytosol)
   Genes: ial:IALB_0134 or psor:RSJ16_14425 or psor:RSJ16_15970

15. Ump Kinase (rxn32095_c), EC 2.7.4.14, 2.7.4.22, 2.7.4.4
   ATP + H+ + UMP <-> ADP + UDP  (cytosol)
   Genes: psor:RSJ16_13010 or psor:RSJ16_09630

16. Rxnqt-4150 (rxn31059_c), EC 3.1.3.5
   H2O + UMP -> Phosphate + Uridine  (cytosol)
   Genes: pswu:SY83_03090 or btp:D805_1604 or psor:RSJ16_10695 or hals:D7D81_05835

17. Cytidine Deaminase (rxn33463_c), EC 3.5.4.5
   Cytidine + H2O + H+ <-> Uridine + NH3  (cytosol)
   Genes: sagp:V193_04415 or psor:RSJ16_03660

18. Uridine:Phosphate Alpha-D-Ribosyltransferase (rxn01366_c), EC 2.4.2.2, 2.4.2.3
   Phosphate + Uridine <-> Uracil + Ribose 1-phosphate  (cytosol)
   Genes: psor:RSJ16_14445

19. 5-ribosyluracil 5-phosphate synthetase (rxn30752_c), EC 3.2.-.-, 4.2.1.70
   Uracil + ribose-5-phosphate <-> Pseudouridine 5'-phosphate + H2O  (cytosol)
   Genes: psor:RSJ16_17225

20. ATP:pseudouridine 5'-phosphotransferase (rxn02375_c), EC 2.7.1.83
   Pseudouridine + ATP <-> ADP + H+ + Pseudouridine 5'-phosphate  (cytosol)
   Genes: psor:RSJ16_17300 or psor:RSJ16_17220

21. deoxyuridine:orthophosphate 2-deoxy-D-ribosyltransferase (rxn01799_c), EC 2.4.2.1, 2.4.2.23, 2.4.2.3
   Deoxyuridine + Phosphate <-> Uracil + deoxyribose-1-phosphate  (cytosol)
   Genes: psor:RSJ16_14450 or psor:RSJ16_10535 or psor:RSJ16_04505 or psor:RSJ16_14445

22. UMP diphosphorylase (rxn29942_c), EC 2.4.2.9
   Uracil + PRPP -> PPi + H+ + UMP  (cytosol)
   Genes: psor:RSJ16_14810 or psor:RSJ16_01420

23. Thymidine:Phosphate Deoxy-Alpha-D-Ribosyltransferase (rxn01146_c), EC 2.4.2.2, 2.4.2.4
   Phosphate + Thymidine <-> deoxyribose-1-phosphate + Thymine  (cytosol)
   Genes: psor:RSJ16_14445

24. 5-Methylcytosine aminohydrolase (rxn01025_c), EC 3.5.4.1
   5-Methylcytosine + H2O + H+ <-> Thymine + NH3  (cytosol)
   Genes: psor:RSJ16_06110 or loki:Lokiarch_40350

25. Cytidine:orthophosphate alpha-D-ribosyltransferase (rxn01648_c), EC 2.4.2.2
   Cytosine + Ribose 1-phosphate -> Phosphate + Cytidine  (cytosol)
   Genes: psor:RSJ16_14445

26. dCTP:cytidine 5'-phosphotransferase (rxn01705_c), EC 2.7.1.48
   dCTP + Cytidine <-> dCDP + CMP + H+  (cytosol)
   Genes: ial:IALB_0134 or psor:RSJ16_14425 or psor:RSJ16_15970

27. 2'-Deoxycytidine diphosphate:oxidized-thioredoxin 2'-oxidoreductase (rxn30430_c), EC 1.17.4.1
   CDP + trdrd <-> H2O + dCDP + trdox  (cytosol)
   Genes: psor:RSJ16_09670 or psor:RSJ16_14285 or psor:RSJ16_09665 or aarg:Aargi30884_21890

28. Cytidylate Kinase (rxn28376_c), EC 2.7.4.14, 2.7.4.25
   ATP + H+ + dCMP <-> ADP + dCDP  (cytosol)
   Genes: psor:RSJ16_09630

29. Thioredoxin Reductase (Nadph) (rxn32758_c), EC 1.6.4.5, 1.8.1.9
   trdox + NADPH + H+ <-> trdrd + NADP  (cytosol)
   Genes: psor:RSJ16_02515 or mvq:MYVA_2637 or psor:RSJ16_12790 or git:C6V83_10585 or psor:RSJ16_14110 or chy:CHY_0560 or baci:B1NLA3E_18345

30. 2'-Deoxyuridine 5'-diphosphate:oxidized-thioredoxin (rxn30431_c), EC 1.17.4.1
   UDP + trdrd <-> H2O + dUDP + trdox  (cytosol)
   Genes: psor:RSJ16_09670 or psor:RSJ16_14285 or psor:RSJ16_09665 or aarg:Aargi30884_21890

31. dUTP:cytidine 5'-phosphotransferase (rxn01706_c), EC 2.7.1.48
   dUTP + Cytidine <-> CMP + H+ + dUDP  (cytosol)
   Genes: ial:IALB_0134 or psor:RSJ16_14425 or psor:RSJ16_15970

32. ATP:dUMP phosphotransferase (rxn30447_c), EC 2.7.4.4, 2.7.4.9
   ATP + H+ + dUMP <-> ADP + dUDP  (cytosol)
   Genes: psor:RSJ16_01095 or nab:B1sIIB91_00095

33. UTP:cytidine 5'-phosphotransferase (rxn00368_c), EC 2.7.1.48
   UTP + Cytidine <-> UDP + CMP + H+  (cytosol)
   Genes: ial:IALB_0134 or psor:RSJ16_14425 or psor:RSJ16_15970

34. dGTP:cytidine 5'-phosphotransferase (rxn01510_c), EC 2.7.1.48
   dGTP + Cytidine <-> CMP + H+ + dGDP  (cytosol)
   Genes: ial:IALB_0134 or psor:RSJ16_14425 or psor:RSJ16_15970

35. ATP:cytidine 5'-phosphotransferase (rxn00365_c), EC 2.7.1.-, 2.7.1.213, 2.7.1.48
   ATP + Cytidine <-> ADP + CMP + H+  (cytosol)
   Genes: ial:IALB_0134 or psor:RSJ16_14425 or psor:RSJ16_15970

36. GTP:cytidine 5'-phosphotransferase (rxn00369_c), EC 2.7.1.-, 2.7.1.48
   GTP + Cytidine <-> GDP + CMP + H+  (cytosol)
   Genes: ial:IALB_0134 or psor:RSJ16_14425 or psor:RSJ16_15970

37. dATP:cytidine 5'-phosphotransferase (rxn01128_c), EC 2.7.1.48
   dATP + Cytidine <-> dADP + CMP + H+  (cytosol)
   Genes: ial:IALB_0134 or psor:RSJ16_14425 or psor:RSJ16_15970

38. 5'-nucleotidase (dTMP) (rxn29955_c), EC 3.1.3.35, 3.1.3.5
   H2O + dTMP -> Thymidine + Phosphate  (cytosol)
   Genes: pswu:SY83_03090 or ccel:CCDG5_0105 or btp:D805_1604 or psor:RSJ16_10695 or hals:D7D81_05835

39. ATP:thymidine 5'-phosphotransferase (rxn01143_c), EC 2.7.1.21
   Thymidine + ATP <-> dTMP + ADP + H+  (cytosol)
   Genes: psor:RSJ16_01385

40. 5'-Nucleotidase (Dump) (rxn29956_c), EC 3.1.3.5
   H2O + dUMP -> Phosphate + Deoxyuridine  (cytosol)
   Genes: pswu:SY83_03090 or ccel:CCDG5_0105 or btp:D805_1604 or psor:RSJ16_10695 or hals:D7D81_05835

41. Deoxycytidine aminohydrolase (rxn01800_c), EC 3.5.4.14, 3.5.4.5
   H2O + H+ + Deoxycytidine <-> NH3 + Deoxyuridine  (cytosol)
   Genes: sagp:V193_04415 or psor:RSJ16_03660

42. ATP:deoxyuridine 5'-phosphotransferase (rxn01518_c), EC 2.7.1.21
   ATP + Deoxyuridine <-> ADP + H+ + dUMP  (cytosol)
   Genes: psor:RSJ16_01385

43. Dcmp Aminohydrolase (rxn31917_c), EC 3.5.4.12
   H2O + H+ + dCMP <-> NH3 + dUMP  (cytosol)
   Genes: psor:RSJ16_10690

44. OPRT (rxn38243_c), EC 2.4.2.10
   Orotidylic acid + PPi + H+ <-> PRPP + Orotate  (cytosol)
   Genes: psor:RSJ16_16685

45. (S)-Dihydroorotate:Nad+ Oxidoreductase (rxn01361_c), EC 1.3.1.14, 1.3.3.2
   S-Dihydroorotate + NAD <-> Orotate + NADH + H+  (cytosol)
   Genes: tsu:Tresu_2513 or psor:RSJ16_16690 or rho:RHOM_04030

46. CARBPSYN-RXN (rxn38060_c), EC 6.3.5.5
   H2O + 2 ATP + L-Glutamine + H2CO3 -> 2 ADP + Phosphate + L-Glutamate + 2 H+ + Carbamoylphosphate  (cytosol)
   Genes: psor:RSJ16_17265 or haxi:HAALTHF_04080n or psor:RSJ16_17270

47. ASPCARBTRANS-RXN (rxn35448_c), EC 2.1.3.2
   Carbamoylphosphate + L-Aspartate -> N-Carbamoyl-L-aspartate + Phosphate + H+  (cytosol)
   Genes: smag:AN936_04810 or psor:RSJ16_16705

48. Dihydroorotase (rxn35449_c), EC 3.5.2.3
   H+ + N-Carbamoyl-L-aspartate <-> H2O + S-Dihydroorotate  (cytosol)
   Genes: psor:RSJ16_16700

49. 2',3'-Cyclic UMP 3'-nucleotidohydrolase (rxn19341_c), EC 3.1.4.16
   2',3'-Cyclic UMP + H2O <-> 3'-UMP + H+  (cytosol)
   Genes: psor:RSJ16_04590 or pswu:SY83_03090

50. 3'-nucleotidase (3'-UMP) (rxn17767_c), EC 3.1.3.6
   H2O + 3'-UMP -> Phosphate + Uridine  (cytosol)
   Genes: psor:RSJ16_04590 or pswu:SY83_03090

51. 2',3'-Cyclic CMP 3'-nucleotidohydrolase (rxn19340_c), EC 3.1.4.16
   2',3'-Cyclic CMP + H2O <-> 3'-CMP + H+  (cytosol)
   Genes: psor:RSJ16_04590 or pswu:SY83_03090

52. 3'-nucleotidase (3'-cMP) (rxn17766_c), EC 3.1.3.6
   H2O + 3'-CMP -> Phosphate + Cytidine  (cytosol)
   Genes: psor:RSJ16_04590 or pswu:SY83_03090

53. Cytidine-5'-Monophosphate Phosphohydrolase (rxn32982_c), EC 3.1.3.5, 3.1.3.91
   H2O + CMP -> Phosphate + Cytidine  (cytosol)
   Genes: pswu:SY83_03090 or btp:D805_1604 or psor:RSJ16_10695 or hals:D7D81_05835

54. CTP synthase (rxn33242_c), EC 6.3.4.2
   H2O + ATP + L-Glutamine + UTP -> ADP + Phosphate + L-Glutamate + CTP + 2 H+  (cytosol)
   Genes: hhm:BN341_18130

55. Utp:Ammonia Ligase (Adp-Forming) (rxn32058_c), EC 6.3.4.2
   ATP + NH3 + UTP -> ADP + Phosphate + CTP + 2 H+  (cytosol)
   Genes: hhm:BN341_18130

56. Cytosine aminohydrolase (rxn00717_c), EC 3.5.4.1
   Cytosine + H2O + H+ -> NH3 + Uracil  (cytosol)
   Genes: psor:RSJ16_06110 or loki:Lokiarch_40350

57. Cytidylate Kinase (rxn27766_c), EC 2.7.4.14, 2.7.4.25
   ATP + CMP + H+ <-> ADP + CDP  (cytosol)
   Genes: psor:RSJ16_09630

58. ODCase (rxn38244_c), EC 4.1.1.23
   H+ + Orotidylic acid -> CO2 + UMP  (cytosol)
   Genes: psor:RSJ16_17275

59. ATP:deoxycitidine 5'-phosphotransferase (rxn01220_c), EC 2.7.1.145, 2.7.1.74
   Deoxycytidine + ATP <-> dCMP + ADP + H+  (cytosol)
   Genes: psor:RSJ16_16670

60. 5'-Nucleotidase (Dcmp) (rxn29952_c), EC 3.1.3.-, 3.1.3.5
   H2O + dCMP -> Phosphate + Deoxycytidine  (cytosol)
   Genes: pswu:SY83_03090 or ccel:CCDG5_0105 or btp:D805_1604 or psor:RSJ16_10695 or hals:D7D81_05835